Organism: Aegilops umbellulata

Inferred computationally, by protein orthology, from the curated rice pathway; names of forms and residue numbers follow that pathway's proteins.

Steps (the source gives no order; links and order are inferred where one step's product is used by another):

Step 1: Expression of RCN1
Outputs: AeUmb.TA1851.r1.5UG0013800
Takes place in: nucleoplasm
Activated by: AeUmb.TA1851.r1.7UG0030740
Followed by: step 2

Step 2: Translocation of RCN1
Inputs: AeUmb.TA1851.r1.5UG0013800 [nucleoplasm]
Outputs: AeUmb.TA1851.r1.5UG0013800 [cytosol]

Step 3: Translocation of RCN:14-3-3 tetramer
Inputs: RCN:14-3-3 tetramer [cytosol]
Outputs: RCN:14-3-3 tetramer [nucleoplasm]
Where:
  RCN:14-3-3 tetramer = complex of 2 Ghost homologue of GF14C, 2 AeUmb.TA1851.r1.5UG0013800
Followed by: step 4

Step 4: Formation of florigen repression complex
Inputs: RCN:14-3-3 tetramer + 2 phospho-AeUmb.TA1851.r1.5UG0033590
Outputs: Florigen repression complex
Takes place in: nucleoplasm
Where:
  phospho-AeUmb.TA1851.r1.5UG0033590: with phosphorylated residue
  Florigen repression complex = complex of RCN:14-3-3 tetramer, 2 phospho-AeUmb.TA1851.r1.5UG0033590

Step 5: Expression of ABF1
Outputs: AeUmb.TA1851.r1.3UG0027150
Takes place in: nucleoplasm

Participating genes (4): AeUmb.TA1851.r1.3UG0027150, AeUmb.TA1851.r1.5UG0013800, AeUmb.TA1851.r1.5UG0033590, AeUmb.TA1851.r1.7UG0030740

These steps make up the pathway: Severe drought
Plant Reactome R-AUM-9928831

Part of: Flowering under drought stress